Organism: Setaria italica
Source: MapMan bin assignment (PLAZA 5.0)

Polygalacturonase activities (9):
Seita.3G134700, Seita.9G044300, Seita.9G044000, Seita.9G044400, Seita.2G179000, Seita.5G198100, Seita.7G234500, Seita.2G080200, Seita.5G239100

Pectate lyase (7):
Seita.1G038000 Seita.3G317400 Seita.4G033200 Seita.4G230900 Seita.6G107800 Seita.7G017900 Seita.9G233400

Acetylesterase (13):
Seita.1G287600, Seita.2G404000, Seita.3G064400, Seita.5G080600, Seita.5G153500, Seita.5G153700, Seita.5G410400, Seita.5G410800, Seita.5G410900, Seita.5G411000, Seita.5G469600, Seita.7G225900, Seita.9G333700

MapMan bin: Cell wall organisation > pectin > modification and degradation
Identifier: 21.3.5
Parent bin: Cell wall organisation > pectin
Child terms with annotated genes: Cell wall organisation > pectin > modification and degradation > polygalacturonase activities (9); Cell wall organisation > pectin > modification and degradation > pectate lyase (7); Cell wall organisation > pectin > modification and degradation > pectin acetylesterase (13)
